One subsystem of AGORA2 Bacteroides intestinalis 341 DSM 17393, a genome-scale metabolic model of Bacteroides intestinalis 341 DSM 17393, version 2.01: 14 reactions and 13 genes.

1. 3,4-Dihydroxy-2-butanone-4-phosphate synthase, EC 4.1.99.12
   D-ribulose 5-phosphate(2-) -> 3,4-dihydroxy-2-butanone 4-phosphate + Formate + H+  (cytosol)
   Genes: 471870.8.451_6.peg

2. riboflavin synthase, EC 2.5.1.9
   4-(1-D-Ribitylamino)-5-aminouracil + 3,4-dihydroxy-2-butanone 4-phosphate -> 6,7-Dimethyl-8-(1-D-ribityl)lumazine + 2 H2O + phosphate  (cytosol)
   Genes: 471870.8.4078_8.peg

3. riboflavin synthase, EC 2.5.1.9
   2 6,7-Dimethyl-8-(1-D-ribityl)lumazine -> 4-(1-D-Ribitylamino)-5-aminouracil + Riboflavin  (cytosol)
   Genes: 471870.8.3253_10.peg

4. Riboflavin Kinase, EC 2.7.1.26
   ATP + Riboflavin -> ADP + FMN + H+  (cytosol)
   Genes: 471870.8.1569_19_17.peg

5. FMN Adenylyltransferase, EC 2.7.7.2
   ATP + FMN + H+ -> FAD + Diphosphate  (cytosol)
   Genes: 471870.8.1569_19_17.peg

6. FMN reductase, EC 1.5.1.29
   FMN + H+ + NADPH -> Reduced FMN + NADP+  (cytosol)
   Genes: 471870.8.peg.275

7. diaminohydroxyphosphoribosylaminopryrimidine deaminase (25drapp), EC 3.5.4.26
   2,5-Diamino-6-(ribosylamino)-4-(3H)-pyrimidinone 5-phosphate + H2O + H+ -> 5-Amino-6-(5-phosphoribosylamino)uracil + Ammonium  (cytosol)
   Genes: 471870.8.568_2_5.peg

8. 5-amino-6-(5-phosphoribosylamino)uracil reductase, EC 1.1.1.193
   5-Amino-6-(5-phosphoribosylamino)uracil + H+ + NADPH -> 5-Amino-6-(5-phosphoribitylamino)uracil + NADP+  (cytosol)
   Genes: 471870.8.568_2_5.peg

9. pyrimidine phosphatase, EC 3.1.3.-
   5-Amino-6-(5-phosphoribitylamino)uracil + H2O -> 4-(1-D-Ribitylamino)-5-aminouracil + phosphate  (cytosol)

10. Ferroxidase, EC 1.16.3.1
   4 Fe2+ + 4 H+ + O2 -> 4 Fe3+ + 2 H2O  (cytosol)
   Genes: 471870.8.peg.1216

11. GTP cyclohydrolase II, EC 3.5.4.25
   GTP + 3 H2O -> 2,5-Diamino-6-hydroxy-4-(5-phosphoribosylamino)-pyrimidine + Formate + 2 H+ + Diphosphate  (cytosol)
   Genes: 471870.8.451_6.peg

12. diaminohydroxyphosphoribosylaminopyrimidine deaminase, EC 3.5.4.26
   2,5-Diamino-6-hydroxy-4-(5-phosphoribosylamino)-pyrimidine + H2O + H+ -> 5-Amino-6-(5-phosphoribosylamino)uracil + Ammonium  (cytosol)
   Genes: 471870.8.peg.568

13. GTP diphosphokinase, EC 2.7.6.5
   ATP + GTP -> AMP + Guanosine 3-diphosphate 5-triphosphate + H+  (cytosol)
   Genes: 471870.8.peg.2155 or 471870.8.peg.4292

14. 5-Nucleotidase (dTMP), EC 3.1.3.35, 3.1.3.5, 3.1.3.89
   H2O + NMN -> phosphate + N-Ribosylnicotinamide  (cytosol)
   Genes: 471870.8.peg.2500 or (471870.8.peg.514 and 471870.8.peg.515)

Subsystem: Vitamin B2 metabolism